LPS core biosynthesis in Pseudoalteromonas porphyrae

Class: Bacterial outer membrane biogenesis. Proteins placed by automatic annotation (unreviewed entries).

Member: lipid IVA 3-deoxy-D-manno-octulosonic acid transferase (EC 2.4.99.12). Genes: ADS77_14695 (A0A0N1EJI3)
  lipid IVA (E. coli) + CMP-3-deoxy-beta-D-manno-octulosonate = alpha-Kdo-(2->6)-lipid IVA (E. coli) + CMP + H(+) [RHEA:28066]
Member: 3-deoxy-D-manno-octulosonic acid kinase (EC 2.7.1.166). Genes: kdkA (ADS77_14710, A0A0N0LY58)
  an alpha-Kdo-(2->6)-lipid IVA + ATP = a 4-O-phospho-alpha-Kdo-(2->6)-lipid IVA + ADP + H(+) [RHEA:74271]
